A KEGG organism pathway
Organism: Poecilia formosa (Amazon molly) (Eukaryotes > Animals > Fishes > other Teleostei)
Derived from the reference map by orthology, which does not show that the pathway is active here.

Interactions and regulation (reference wiring, genes placed by orthology)
The complex of atg5 + atg12 binds mavs.
mavs binds traf3, tradd, traf2b/103154502 [TRAF2]/103141905 [TRAF2] and traf6.
tradd binds traf3, tank and the complex of fadd + ripk1l.
traf3 binds tank.
traf2b/103154502 [TRAF2]/103141905 [TRAF2] activates map3k7/103138778 [MAP3K7].
map3k7/103138778 [MAP3K7] indirectly activates nfkb1/rela and mapk14b group (mapk14b, mapk12a, mapk11, mapk14a, mapk13, 103151778 [P38], 103152576 [P38], 103152584 [P38], 103152767 [P38]).
nfkb1/rela induces expression of 107837727 [IFNA] group (107837727 [IFNA], 107838661 [IFNA], 107833139 [IFNA], 107833145 [IFNA], 107833146 [IFNA]), cxcl8a/cxcl19, 103130698 [TNF] and il12a group (il12a, il12bb, il12b2, il12ba, 107838033 [IL12A]).
sting1 binds mavs.
sike1 inhibits ikbke.
ddx3xa/103151942 [DDX3X] binds tbk1.
pin1 binds irf3.
irf3 induces expression of 107837727 [IFNA] group.
adar inhibits RNA.
dhx58 activates ifih1.
ifih1 activates mavs.
tkfc inhibits ifih1.
znfx1 activates mavs.
nlrx1 inhibits mavs.
otud5a inhibits traf3.
The complex of tank + azi2 + tbkbp1 activates ikbkg.
The complex of ikbke + tbk1 + ikbkg activates irf3 and irf7 by phosphorylation.
irf7 induces expression of 107837727 [IFNA] group.
fadd activates casp8/casp10/103151574 [CASP8].
casp8/casp10/103151574 [CASP8] indirectly activates the complex of 103152473 [IKBKA]/103134044 [IKBKA] + ikbkb + ikbkg.
ikbkb activates nfkbiab/103149669 [NFKBIA] by phosphorylation.
nfkbiab/103149669 [NFKBIA] dissociates from nfkb1/rela.

Genes
ifih1 (103134368): interferon-induced helicase C domain-containing protein 1 [K12647; EC 5.6.2.6]
znfx1 (103135362): NFX1-type zinc finger-containing protein 1 isoform X1 [K27391]
mavs (103150075): mitochondrial antiviral-signaling protein [K12648]
dhx58 (103142191): probable ATP-dependent RNA helicase DHX58 [K12649; EC 5.6.2.6]
traf3 (103153848): TNF receptor-associated factor 3 isoform X2 [K03174]
tank (103134373): TRAF family member-associated NF-kappa-B activator [K12650]
azi2 (103134120): 5-azacytidine-induced protein 2 isoform X1 [K12651]
tbkbp1 (103152016): TANK-binding kinase 1-binding protein 1 [K12652]
ikbkg (103150228): NF-kappa-B essential modulator isoform X1 [K07210]
tbk1 (103129555): serine/threonine-protein kinase TBK1 [K05410; EC 2.7.11.10]
ikbke (103144323): inhibitor of nuclear factor kappa-B kinase subunit epsilon [K07211; EC 2.7.11.10]
irf3 (103156846): uncharacterized protein LOC103156846 [K05411]
irf7 (103151620): interferon regulatory factor 7 isoform X2 [K09447]
107837727: interferon a3-like [K05414]
107838661: interferon a3-like [K05414]
107833139: interferon a3-like [K05414]
107833145: interferon a3-like [K05414]
107833146: interferon a3-like [K05414]
tradd (103153798): tumor necrosis factor receptor type 1-associated DEATH domain protein [K03171]
fadd (103150957): FAS-associated death domain protein isoform X2 [K02373]
ripk1l (103135809): receptor-interacting serine/threonine-protein kinase 1 [K02861; EC 2.7.11.1]
casp8 (103151557): caspase-8-like [K04398; EC 3.4.22.61]
casp10 (103134398): caspase-8-like [K04398; EC 3.4.22.61]
103151574: caspase-8-like [K04398; EC 3.4.22.61]
103152473: inhibitor of nuclear factor kappa-B kinase subunit alpha-like [K04467; EC 2.7.11.10]
103134044: inhibitor of nuclear factor kappa-B kinase subunit alpha-like [K04467; EC 2.7.11.10]
ikbkb (103145827): inhibitor of nuclear factor kappa-B kinase subunit beta [K07209; EC 2.7.11.10]
nfkbiab (103154601): NF-kappa-B inhibitor alpha [K04734]
103149669: NF-kappa-B inhibitor alpha-like [K04734]
nfkb1 (103131209): LOW QUALITY PROTEIN: nuclear factor NF-kappa-B p105 subunit [K02580]
rela (103140625): transcription factor p65-like isoform X1 [K04735]
103154502: TNF receptor-associated factor 2-like [K03173; EC 2.3.2.27]
103141905: TNF receptor-associated factor 2-like isoform X1 [K03173; EC 2.3.2.27]
traf2b (103149802): TNF receptor-associated factor 2 isoform X1 [K03173; EC 2.3.2.27]
map3k7 (103150840): mitogen-activated protein kinase kinase kinase 7 isoform X1 [K04427; EC 2.7.11.25]
103138778: mitogen-activated protein kinase kinase kinase 7-like isoform X1 [K04427; EC 2.7.11.25]
traf6 (103153578): TNF receptor-associated factor 6 [K03175; EC 2.3.2.27]
mapk8a (103134016): mitogen-activated protein kinase 8-like isoform X1 [K04440; EC 2.7.11.24]
mapk9 (103135541): mitogen-activated protein kinase 9 isoform X2 [K04440; EC 2.7.11.24]
mapk10 (103142718): mitogen-activated protein kinase 10 isoform X1 [K04440; EC 2.7.11.24]
mapk8b (103143577): mitogen-activated protein kinase 8 isoform X2 [K04440; EC 2.7.11.24]
mapk14b (103144355): mitogen-activated protein kinase 14A isoform X1 [K04441; EC 2.7.11.24]
mapk12a (103144386): mitogen-activated protein kinase 12 [K04441; EC 2.7.11.24]
103151778: mitogen-activated protein kinase 12-like isoform X1 [K04441; EC 2.7.11.24]
mapk11 (103151779): mitogen-activated protein kinase 11 [K04441; EC 2.7.11.24]
103152576: mitogen-activated protein kinase 12-like isoform X1 [K04441; EC 2.7.11.24]
103152584: mitogen-activated protein kinase 11-like [K04441; EC 2.7.11.24]
103152767: mitogen-activated protein kinase 14A-like [K04441; EC 2.7.11.24]
mapk14a (103141200): mitogen-activated protein kinase 14A-like [K04441; EC 2.7.11.24]
mapk13 (103150485): mitogen-activated protein kinase 13 [K04441; EC 2.7.11.24]
cxcl8a (103130674): interleukin-8-like [K10030]
cxcl19 (103145943): permeability factor 2-like [K10030]
103130698: tumor necrosis factor-like [K03156]
107838033: uncharacterized protein LOC107838033 [K05406]
il12a (103148108): interleukin-12 subunit alpha-like [K05406]
il12bb (103138978): interleukin-12 subunit beta-like [K05425]
il12b2 (103145876): interleukin-12 subunit beta-like isoform X1 [K05425]
il12ba (103154071): interleukin-12 subunit beta-like [K05425]
adar (103140790): double-stranded RNA-specific adenosine deaminase [K12968; EC 3.5.4.37]
103144410: tripartite motif-containing protein 16-like [K10652; EC 2.3.2.27]
103136476: E3 ubiquitin/ISG15 ligase TRIM25-like [K10652; EC 2.3.2.27]
103152546: E3 ubiquitin/ISG15 ligase TRIM25-like [K10652; EC 2.3.2.27]
trim25 (103133107): E3 ubiquitin/ISG15 ligase TRIM25-like isoform X1 [K10652; EC 2.3.2.27]
103133133: E3 ubiquitin/ISG15 ligase TRIM25-like [K10652; EC 2.3.2.27]
btr30 (103153077): E3 ubiquitin-protein ligase TRIM39-like [K10652; EC 2.3.2.27]
103153136: E3 ubiquitin/ISG15 ligase TRIM25-like [K10652; EC 2.3.2.27]
ftr86 (103154626): tripartite motif-containing protein 16-like isoform X1 [K10652; EC 2.3.2.27]
103154856: tripartite motif-containing protein 16-like [K10652; EC 2.3.2.27]
cyld (103138074): ubiquitin carboxyl-terminal hydrolase CYLD isoform X1 [K08601; EC 3.4.19.12]
cyld3 (103144628): ubiquitin carboxyl-terminal hydrolase CYLD-like isoform X1 [K08601; EC 3.4.19.12]
cyld2 (103147359): ubiquitin carboxyl-terminal hydrolase CYLD-like [K08601; EC 3.4.19.12]
cyldl (103129795): ubiquitin carboxyl-terminal hydrolase CYLD-like [K08601; EC 3.4.19.12]
atg5 (103155233): autophagy protein 5 [K08339]
atg12 (103136687): ubiquitin-like protein ATG12 [K08336]
nlrx1 (103152789): NLR family member X1 [K12653]
sting1 (103139865): stimulator of interferon genes protein [K12654]
otud5a (103130517): OTU domain-containing protein 5 isoform X1 [K12655; EC 3.4.19.12]
sike1 (103129694): suppressor of IKBKE 1 isoform X2 [K12656]
ddx3xa (103151390): ATP-dependent RNA helicase DDX3X isoform X9 [K11594; EC 5.6.2.7]
103151942: ATP-dependent RNA helicase DDX3X-like isoform X1 [K11594; EC 5.6.2.7]
pin1 (103136369): peptidyl-prolyl cis-trans isomerase NIMA-interacting 1 [K09578; EC 5.2.1.8]
tkfc (103156773): triokinase/FMN cyclase [K00863; EC 2.7.1.28, 2.7.1.29, 4.6.1.15]

Compounds on the reference map, across all species
RNA

Name of this pathway: RIG-I-like receptor signaling pathway - Poecilia formosa (Amazon molly)
KEGG pathway pfor04622
Class: Organismal Systems > Immune system

Specific families of pattern recognition receptors are responsible for detecting viral pathogens and generating innate immune responses. Non-self RNA appearing in a cell as a result of intracellular viral replication is recognized by a family of cytosolic RNA helicases termed RIG-I-like receptors (RLRs). The RLR proteins include RIG-I, MDA5, and LGP2 and are expressed in both immune and nonimmune cells. Upon recognition of viral nucleic acids, RLRs recruit specific intracellular adaptor proteins to initiate signaling pathways that lead to the synthesis of type I interferon and other inflammatory cytokines, which are important for eliminating viruses.

Related pathways
MAPK signaling pathway; Ubiquitin mediated proteolysis; Apoptosis
